Organism: Herpetotheres cachinnans. Proteins placed by automatic annotation (unreviewed entries).

Member: hyaluronan synthase (EC 2.4.1.212). Genes: Has2 (HERCAC_R00681, A0A7L0GG83)
  N-acetyl-beta-D-glucosaminyl-(1->4)-[hyaluronan](n) + UDP-alpha-D-glucuronate = [hyaluronan](n+1) + UDP + H(+) [RHEA:12528]
  [hyaluronan](n) + UDP-N-acetyl-alpha-D-glucosamine = N-acetyl-beta-D-glucosaminyl-(1->4)-[hyaluronan](n) + UDP + H(+) [RHEA:20465]

Pathway: hyaluronan biosynthesis (glycan biosynthesis) in Herpetotheres cachinnans.
